One subsystem of AGORA2 Corynebacterium tuberculostearicum SK141, a genome-scale metabolic model of Corynebacterium tuberculostearicum SK141, version 2.01: 10 reactions and 11 genes.

1. 4-hydroxy-tetrahydrodipicolinate synthase
   L-Aspartate 4-semialdehyde + Pyruvate <-> 4-hydroxy-tetrahydrodipicolinate + H2O + H+  (cytosol)
   Genes: 553206.4.1470.peg

2. 4-hydroxy-tetrahydrodipicolinate reductase
   4-hydroxy-tetrahydrodipicolinate + H+ + NADH <-> H2O + NAD+ + 2,3,4,5-Tetrahydrodipicolinate  (cytosol)
   Genes: 553206.4.1472.peg

3. 2,3,4,5-Tetrahydrodipicolinate conversion to L-2-Amino-6-oxopimelate (spontaneous)
   H2O + H+ + 2,3,4,5-Tetrahydrodipicolinate -> L-2-Amino-6-oxopimelate  (cytosol)

4. tetrahydrodipicolinate succinylase, EC 2.3.1.117
   H2O + Succinyl-CoA + 2,3,4,5-Tetrahydrodipicolinate -> CoA + N-Succinyl-2-L-amino-6-oxoheptanedioate  (cytosol)
   Genes: 553206.4.752.peg
   MetaNetX MNXR5036

5. succinyldiaminopimelate transaminase, EC 2.6.1.17
   2-Oxoglutarate + N-Succinyl-LL-2,6-diaminoheptanedioate <-> L-glutamate + N-Succinyl-2-L-amino-6-oxoheptanedioate  (cytosol)
   Genes: 553206.4.745_9.peg
   MetaNetX MNXR32377

6. Acetyl-L,L-diaminopimelate aminotransferase, EC 2.6.1.-
   2-Oxoglutarate + N6-Acetyl-LL-2,6-diaminoheptanedioate <-> N Acetyl L 2 amino 6 oxopimelate + L-glutamate  (cytosol)
   Genes: 553206.4.157.peg or 553206.4.7.peg
   MetaNetX MNXR36038

7. Lysine biosynthesis AAA pathway 2/AcetylCoA to Lysine
   N2-Acetyl-L-aminoadipyl-delta-phosphate + NADPH -> N2-Acetyl-L-aminoadipate semialdehyde + NADP+ + phosphate  (cytosol)
   Genes: g.2253.peg.1794
   MetaNetX MNXR22677

8. N-acetyl-L,L-diaminopimelate deacetylase, EC 3.5.1.47
   H2O + N6-Acetyl-LL-2,6-diaminoheptanedioate <-> LL-2,6-Diaminoheptanedioate + Acetate  (cytosol)
   Genes: 553206.4.1448_17.peg
   MetaNetX MNXR6536

9. diaminopimelate decarboxylase, EC 4.1.1.20
   meso-2,6-Diaminoheptanedioate + H+ -> CO2 + L-lysine  (cytosol)
   Genes: 553206.4.1797_22.peg or 553206.4.2047_22.peg
   MetaNetX MNXR1430

10. succinyl-diaminopimelate desuccinylase, EC 3.5.1.18
   H2O + N-Succinyl-LL-2,6-diaminoheptanedioate -> LL-2,6-Diaminoheptanedioate + Succinate  (cytosol)
   Genes: 553206.4.754.peg
   MetaNetX MNXR4792

Genes: 553206.4.1472.peg, 553206.4.1470.peg, g.2253.peg.1794, 553206.4.157.peg, 553206.4.7.peg, 553206.4.1448_17.peg, 553206.4.1797_22.peg, 553206.4.2047_22.peg, 553206.4.754.peg, 553206.4.745_9.peg, 553206.4.752.peg

Subsystem: Lysine metabolism